One subsystem of EMBL GEMs Nocardia otitidiscaviarum NBRC 14405, a genome-scale metabolic model of Nocardia otitidiscaviarum NBRC 14405: 4 reactions and 7 genes.
The model file names no subsystems; reactions are grouped by the subsystem or pathway that their identifiers have in BiGG, VMH, KEGG or MetaCyc, so a group may be only a fragment of its pathway.

- 2-Oxoglutarate + Coenzyme A + H+ + Oxidized ferredoxin → CO2 + Succinyl-CoA + Reduced ferredoxin in the cytosol. 2-oxoglutarate synthase (rev) (EC 1.2.7.3), no gene assigned.
- ATP + Bicarbonate + Pyruvate → ADP + H+ + Oxaloacetate + Phosphate in the cytosol. Pyruvate carboxylase (EC 6.4.1.1), encoded by dut [WP_029924103_1] or WP_039813810.1 or WP_039816154.1.
- Nicotinamide adenine dinucleotide + Dihydrolipoamide → H+ + Nicotinamide adenine dinucleotide - reduced + Lipoamide in the cytosol. Pyruvate dehydrogenase (dihydrolipoamide dehydrogenase) reversible (EC 1.8.1.4), encoded by FOH10_RS17840 [WP_039815321_1] or WP_039817754.1 or (WP_039810419.1 and WP_039816116.1).
- 2-Oxoglutarate + H+ + Lipoamide ⇌ CO2 + S Succinyldihydrolipoamide in the cytosol. Oxoglutarate dehydrogenase (lipoamide) (EC 1.2.4.2), no gene assigned.

Genes: dut, WP_039813810.1, WP_039816154.1, FOH10_RS17840, WP_039817754.1, WP_039810419.1, WP_039816116.1

Subsystem: TCA cycle